Regulon: augustus_masked-scaffold00294-abinit-gene-1.10 targets
Species: Castanea mollissima
Database: PlantRegMap

Genes with the motif in their promoter (366):
augustus_masked-scaffold00151-abinit-gene-1.4, augustus_masked-scaffold00429-abinit-gene-1.6, augustus_masked-scaffold00456-abinit-gene-0.1, augustus_masked-scaffold00813-abinit-gene-0.6, augustus_masked-scaffold01038-abinit-gene-0.4, augustus_masked-scaffold01070-abinit-gene-0.2, augustus_masked-scaffold01149-abinit-gene-0.11, augustus_masked-scaffold01916-abinit-gene-0.2, augustus_masked-scaffold02071-abinit-gene-0.0, augustus_masked-scaffold02139-abinit-gene-0.7, augustus_masked-scaffold02163-abinit-gene-0.3, augustus_masked-scaffold02298-abinit-gene-0.8, augustus_masked-scaffold02445-abinit-gene-0.1, augustus_masked-scaffold02469-abinit-gene-0.7, augustus_masked-scaffold02965-abinit-gene-0.4, augustus_masked-scaffold03498-abinit-gene-0.11, augustus_masked-scaffold03659-abinit-gene-0.8, augustus_masked-scaffold03672-abinit-gene-0.7, augustus_masked-scaffold04111-abinit-gene-0.3, augustus_masked-scaffold04731-abinit-gene-0.8, augustus_masked-scaffold04775-abinit-gene-0.2, augustus_masked-scaffold04914-abinit-gene-0.6, augustus_masked-scaffold05048-abinit-gene-0.0, augustus_masked-scaffold05300-abinit-gene-0.3, augustus_masked-scaffold05981-abinit-gene-0.3,
augustus_masked-scaffold06696-abinit-gene-0.3, augustus_masked-scaffold10037-abinit-gene-0.0, augustus_masked-scaffold10851-abinit-gene-0.3, augustus_masked-scaffold11398-abinit-gene-0.0, augustus_masked-scaffold11849-abinit-gene-0.0, augustus_masked-scaffold14460-abinit-gene-0.0, augustus_masked-scaffold14844-abinit-gene-0.0, augustus_masked-scaffold20957-abinit-gene-0.0, augustus_masked-scaffold22207-abinit-gene-0.2, augustus_masked-scaffold34566-abinit-gene-0.0, g10444, g1056, g10765, g10828, g11167, g11525, g11533, g11754, g12170, g12238, g12360, g12834, g1295, g1308, g13490,
g13522, g13571, g13823, g14044, g14130, g14281, g14855, g15040, g15071, g15155, g15586, g15781, g15822, g15932, g16345, g16827, g16916, g17049, g17393, g17502, g18178, g1833, g18491, g18733, g18734,
g19502, g20373, g20477, g21256, g21338, g21770, g22113, g22380, g22434, g22575, g22863, g22864, g22880, g22907, g22965, g23167, g23675, g24297, g24669, g24737, g2484, g24988, g25014, g25144, g25371,
g25898, g26134, g26805, g27123, g27280, g27337, g28099, g28125, g28871, g29028, g29891, g29980, g30147, g30554, g30873, g30985, g31316, g31826, g31898, g32425, g32523, g32524, g33147, g33245, g33859,
g34062, g34377, g34720, g34776, g3496, g35181, g35183, g35569, g35668, g35940, g35946, g36571, g36608, g3664, g37069, g3780, g3784, g3833, g38878, g39139, g39210, g39245, g39476, g3982, g40811,
g40929, g41553, g41803, g42015, g42426, g42779, g43413, g43815, g43966, g44230, g44735, g44752, g44796, g45360, g4611, g46896, g46925, g47606, g47609, g47943, g48092, g48521, g48522, g48653, g49033,
g49078, g49735, g49796, g50174, g50228, g50320, g51041, g51552, g51553, g5208, g52497, g53047, g53136, g53222, g53345, g53401, g53451, g53769, g53844, g54256, g5474, g55069, g55194, g55499, g55868,
g55878, g56291, g5713, g57146, g57178, g57393, g57636, g57894, g57944, g58698, g58765, g59982, g60146, g6072, g60792, g61453, g61570, g61605, g61783, g62380, g63141, g63474, g64498, g65063, g6551,
g65911, g66094, g66191, g66946, g66965, g68004, g6828, g68576, g68710, g68794, g69327, g69668, g7001, g7011, g7035, g70584, g71056, g71136, g71415, g71757, g7181, g72074, g72109, g72132, g7292,
g73724, g74, g74487, g74665, g75103, g7536, g75659, g75850, g75851, g76221, g7636, g76363, g76834, g76835, g76855, g76858, g77102, g77150, g77463, g77583, g77622, g77683, g77698, g78319, g79622,
g79845, g8275, g8276, g8589, g9227, g998, maker-scaffold00047-snap-gene-1.38, maker-scaffold00109-augustus-gene-1.24, maker-scaffold00238-snap-gene-0.41, maker-scaffold00281-augustus-gene-0.33, maker-scaffold00293-snap-gene-0.41, maker-scaffold00300-augustus-gene-0.25, maker-scaffold00361-augustus-gene-0.20, maker-scaffold00408-snap-gene-0.37, maker-scaffold00530-augustus-gene-0.31, maker-scaffold00557-snap-gene-1.15, maker-scaffold00695-augustus-gene-0.32, maker-scaffold00749-snap-gene-0.31, maker-scaffold00798-augustus-gene-0.49, maker-scaffold00878-snap-gene-0.38, maker-scaffold00988-augustus-gene-0.38, maker-scaffold01045-augustus-gene-0.32, maker-scaffold01164-augustus-gene-0.31, maker-scaffold01230-snap-gene-0.24, maker-scaffold01292-augustus-gene-0.28,
maker-scaffold01331-snap-gene-0.31, maker-scaffold01372-augustus-gene-0.33, maker-scaffold01410-augustus-gene-0.37, maker-scaffold01422-augustus-gene-0.24, maker-scaffold01532-augustus-gene-0.22, maker-scaffold01667-augustus-gene-0.33, maker-scaffold01782-augustus-gene-0.24, maker-scaffold02062-augustus-gene-0.29, maker-scaffold02248-snap-gene-0.37, maker-scaffold02425-snap-gene-0.24, maker-scaffold02823-augustus-gene-0.28, maker-scaffold03055-augustus-gene-0.21, maker-scaffold03299-augustus-gene-0.25, maker-scaffold03418-snap-gene-0.27, maker-scaffold03777-augustus-gene-0.24, maker-scaffold04064-augustus-gene-0.22, maker-scaffold04222-augustus-gene-0.11, maker-scaffold04549-augustus-gene-0.3, maker-scaffold05216-augustus-gene-0.13, maker-scaffold05822-snap-gene-0.9, maker-scaffold06572-augustus-gene-0.6, maker-scaffold06836-snap-gene-0.14, maker-scaffold06849-snap-gene-0.12, maker-scaffold07042-snap-gene-0.14, maker-scaffold07068-augustus-gene-0.13,
maker-scaffold07630-augustus-gene-0.9, maker-scaffold07949-snap-gene-0.12, maker-scaffold08300-augustus-gene-0.9, maker-scaffold08520-snap-gene-0.8, maker-scaffold08541-snap-gene-0.10, maker-scaffold09386-augustus-gene-0.8, maker-scaffold09914-snap-gene-0.6, maker-scaffold09920-augustus-gene-0.8, maker-scaffold10218-snap-gene-0.8, maker-scaffold10425-snap-gene-0.9, maker-scaffold11012-augustus-gene-0.4, maker-scaffold11131-snap-gene-0.10, maker-scaffold11187-augustus-gene-0.12, maker-scaffold11408-snap-gene-0.4, maker-scaffold12086-snap-gene-0.14, maker-scaffold12242-snap-gene-0.7, maker-scaffold12303-snap-gene-0.7, maker-scaffold12676-snap-gene-0.12, maker-scaffold14710-snap-gene-0.9, maker-scaffold24313-snap-gene-0.5, maker-scaffold29346-snap-gene-0.3, maker-scaffold39815-snap-gene-0.3, snap_masked-scaffold00009-abinit-gene-2.44, snap_masked-scaffold00395-abinit-gene-1.13, snap_masked-scaffold01347-abinit-gene-0.20,
snap_masked-scaffold01418-abinit-gene-0.20, snap_masked-scaffold03479-abinit-gene-0.21, snap_masked-scaffold03913-abinit-gene-0.13, snap_masked-scaffold04584-abinit-gene-0.6, snap_masked-scaffold05308-abinit-gene-0.14, snap_masked-scaffold05909-abinit-gene-0.10, snap_masked-scaffold07390-abinit-gene-0.3, snap_masked-scaffold07658-abinit-gene-0.9, snap_masked-scaffold11361-abinit-gene-0.0, snap_masked-scaffold11835-abinit-gene-0.1, snap_masked-scaffold17172-abinit-gene-0.7, snap_masked-scaffold19718-abinit-gene-0.3, snap_masked-scaffold30598-abinit-gene-0.0, snap_masked-scaffold34579-abinit-gene-0.3, snap_masked-scaffold36972-abinit-gene-0.1, snap_masked-scaffold39435-abinit-gene-0.2
